Redox homeostasis > thiol-based redox regulation > thioredoxin reductase activities > ferredoxin-dependent thioredoxin reductase (FTR) complex > subunit alpha
Davidia involucrata, MapMan bin assignment (PLAZA 5.0)

Identifier: 10.4.1.2.1
Parent bin: Redox homeostasis > thiol-based redox regulation > thioredoxin reductase activities > ferredoxin-dependent thioredoxin reductase (FTR) complex

Genes assigned to this bin (2):
- Dinv09331
- Dinv43423
